Cell cycle organisation > DNA replication > elongation > DNA-tracking platform > PCNA sliding clamp loader complex > component RFC4
Medicago truncatula, MapMan bin assignment (PLAZA 5.0)

Identifier: 13.2.3.4.2.4
Parent bin: Cell cycle organisation > DNA replication > elongation > DNA-tracking platform > PCNA sliding clamp loader complex

Genes assigned to this bin (1):
- Medtr3g088380
